Terpenoid backbone biosynthesis - Polaribacter sp. Q13
KEGG pathway polq00900
Organism: Polaribacter sp. Q13 (Prokaryotes > Bacteria > Bacteroidota > Polaribacter)
Derived from the reference map by orthology, which does not show that the pathway is active here.
Class: Metabolism > Metabolism of terpenoids and polyketides

[C10-C20 isoprenoid biosynthesis, bacteria (module M00364, complete in this genome)]
Step 1: Dimethylallyl diphosphate + Isopentenyl diphosphate => Geranyl diphosphate. Dimethylallyl diphosphate + Isopentenyl diphosphate <=> Diphosphate + Geranyl diphosphate (R01658, EC 2.5.1.1). Catalysed by geranylgeranyl diphosphate synthase, type II: JOP69_16005.
Step 2: Geranyl diphosphate + Isopentenyl diphosphate => trans,trans-Farnesyl diphosphate. Geranyl diphosphate + Isopentenyl diphosphate <=> Diphosphate + trans,trans-Farnesyl diphosphate (R02003, EC 2.5.1.10). Catalysed by geranylgeranyl diphosphate synthase, type II: JOP69_16005.
Step 3: trans,trans-Farnesyl diphosphate + Isopentenyl diphosphate => Geranylgeranyl diphosphate. trans,trans-Farnesyl diphosphate + Isopentenyl diphosphate <=> Diphosphate + Geranylgeranyl diphosphate (R02061, EC 2.5.1.29). Catalysed by geranylgeranyl diphosphate synthase, type II: JOP69_16005.

[C5 isoprenoid biosynthesis, mevalonate pathway (module M00095, partly present)]
Step 1: Acetyl-CoA <=> Acetoacetyl-CoA. 2 Acetyl-CoA <=> CoA + Acetoacetyl-CoA (R00238, EC 2.3.1.9). Catalysed by acetyl-CoA C-acetyltransferase: JOP69_07315.
Step 2: Acetoacetyl-CoA + Acetyl-CoA => (S)-3-Hydroxy-3-methylglutaryl-CoA. Reaction R01978. No gene is listed for this step.
Step 3: (S)-3-Hydroxy-3-methylglutaryl-CoA => (R)-Mevalonate. Reaction R02082. No gene is listed for this step.
Step 4: (R)-Mevalonate => (R)-5-Phosphomevalonate. ATP + (R)-Mevalonate <=> ADP + (R)-5-Phosphomevalonate (R02245, EC 2.7.1.36). Catalysed by mevalonate kinase: JOP69_14215.
Step 5: (R)-5-Phosphomevalonate => (R)-5-Diphosphomevalonate. Reaction R03245. No gene is listed for this step.
Step 6: (R)-5-Diphosphomevalonate => Isopentenyl diphosphate. ATP + (R)-5-Diphosphomevalonate <=> ADP + Orthophosphate + Isopentenyl diphosphate + CO2 (R01121, EC 4.1.1.33). Catalysed by diphosphomevalonate decarboxylase: JOP69_14205.
Step 7: Isopentenyl diphosphate <=> Dimethylallyl diphosphate (R01123, EC 5.3.3.2). Catalysed by isopentenyl-diphosphate Delta-isomerase: idi (JOP69_07150), JOP69_17205.

[Further reactions]
(S)-3-Hydroxy-3-methylglutaryl-CoA <=> (R)-Mevalonate. (R)-Mevalonate + CoA + 2 NAD+ <=> (S)-3-Hydroxy-3-methylglutaryl-CoA + 2 NADH + 2 H+ (R02081, EC 1.1.1.88). Catalysed by hydroxymethylglutaryl-CoA reductase: JOP69_14140.
D-Glyceraldehyde 3-phosphate + Pyruvate <=> 1-Deoxy-D-xylulose 5-phosphate. Pyruvate + D-Glyceraldehyde 3-phosphate <=> 1-Deoxy-D-xylulose 5-phosphate + CO2 (R05636, EC 2.2.1.7). Catalysed by 1-deoxy-D-xylulose-5-phosphate synthase: dxs (JOP69_11000).
trans,trans-Farnesyl diphosphate => di-trans,poly-cis-Undecaprenyl diphosphate. trans,trans-Farnesyl diphosphate + 8 Isopentenyl diphosphate <=> di-trans,poly-cis-Undecaprenyl diphosphate + 8 Diphosphate (R06447, EC 2.5.1.31). Catalysed by undecaprenyl diphosphate synthase: JOP69_15185.
trans,trans-Farnesyl diphosphate => all-trans-Octaprenyl diphosphate. trans,trans-Farnesyl diphosphate + 5 Isopentenyl diphosphate <=> all-trans-Octaprenyl diphosphate + 5 Diphosphate (R09248, EC 2.5.1.90). Catalysed by octaprenyl-diphosphate synthase: JOP69_15365.
S-Farnesyl protein => Protein C-terminal S-farnesyl-L-cysteine. S-Farnesyl protein + H2O <=> Protein C-terminal S-farnesyl-L-cysteine + Peptide (R09845, EC 3.4.24.84). Catalysed by STE24 endopeptidase: JOP69_03900.

[Modules complete in this genome]
C10-C20 isoprenoid biosynthesis, bacteria (M00364)
